XMP biosynthesis via salvage pathway in Pseudomonas kuykendallii

Class: Purine metabolism. Proteins placed by automatic annotation (unreviewed entries).

Sub-pathway: XMP from xanthine
Step 1 of 1: xanthine phosphoribosyltransferase (EC 2.4.2.22). Genes: xpt (SAMN05216287_0513, A0A2W5ES52)
  XMP + diphosphate = xanthine + 5-phospho-alpha-D-ribose 1-diphosphate [RHEA:10800]
